Organism: Panicum virgatum
Source: PlantRegMap

Genes with the motif in their promoter (1094):
Pavir.7KG065600 Pavir.1KG179100 Pavir.4NG054900 Pavir.3NG026200 Pavir.2KG527000 Pavir.5KG712400 Pavir.1KG018400 Pavir.4KG139100 Pavir.6NG296900 Pavir.9NG705900 Pavir.7NG203900 Pavir.4KG402000 Pavir.9KG229200 Pavir.2NG384800 Pavir.4KG086900 Pavir.6NG127900 Pavir.6KG139400 Pavir.9NG525300 Pavir.3KG452100 Pavir.6KG292800 Pavir.3KG556800 Pavir.4KG132300 Pavir.2NG258900 Pavir.4NG125800 Pavir.J347800
Pavir.1NG320500 Pavir.4KG101200 Pavir.7NG001400 Pavir.J683100 Pavir.5NG517000 Pavir.3NG300900 Pavir.7NG169500 Pavir.6NG031200 Pavir.8NG318000 Pavir.1NG011200 Pavir.9NG643900 Pavir.9NG580900 Pavir.1KG254400 Pavir.2KG393300 Pavir.5NG194400 Pavir.5NG477200 Pavir.4KG039100 Pavir.5KG233900 Pavir.9NG005400 Pavir.3KG023500 Pavir.6NG024200 Pavir.6NG147300 Pavir.4NG195000 Pavir.5NG271800 Pavir.1KG434800
Pavir.2KG539900 Pavir.5KG477100 Pavir.5KG337600 Pavir.4NG175900 Pavir.3NG209800 Pavir.6NG265200 Pavir.J721400 Pavir.9NG208600 Pavir.2NG053500 Pavir.4NG320700 Pavir.2KG297900 Pavir.7KG027700 Pavir.J107100 Pavir.6NG253200 Pavir.3NG121600 Pavir.4NG006000 Pavir.3KG544300 Pavir.9KG109000 Pavir.1KG085900 Pavir.9NG149700 Pavir.1KG243900 Pavir.9NG066100 Pavir.6KG016900 Pavir.3KG104500 Pavir.9KG032200
Pavir.9NG179400 Pavir.7NG319500 Pavir.8KG295800 Pavir.5NG009000 Pavir.5KG011300 Pavir.8NG010600 Pavir.4KG246500 Pavir.8KG287300 Pavir.4KG373500 Pavir.1KG557400 Pavir.2NG167500 Pavir.3KG056100 Pavir.2NG427500 Pavir.7KG212500 Pavir.6KG122200 Pavir.3KG110600 Pavir.3KG547100 Pavir.2KG112700 Pavir.2KG290700 Pavir.3NG059600 Pavir.2KG536000 Pavir.8NG333300 Pavir.J204000 Pavir.5KG531400 Pavir.9KG012000
Pavir.9NG847400 Pavir.7NG420700 Pavir.5NG188800 Pavir.6NG366200 Pavir.6NG076800 Pavir.8KG223800 Pavir.8KG366800 Pavir.2NG213600 Pavir.2NG599900 Pavir.2KG050000 Pavir.2KG276400 Pavir.2KG170600 Pavir.9NG207400 Pavir.2KG134800 Pavir.9KG265100 Pavir.4NG140500 Pavir.6KG399900 Pavir.1NG036100 Pavir.7NG020100 Pavir.2NG647300 Pavir.5KG742500 Pavir.5KG248700 Pavir.7NG150200 Pavir.6NG251400 Pavir.3NG145000
Pavir.3KG403400 Pavir.J168000 Pavir.4NG289800 Pavir.2KG438000 Pavir.6NG087600 Pavir.8NG333400 Pavir.2KG286100 Pavir.1KG535800 Pavir.6KG087900 Pavir.1KG365900 Pavir.4KG083400 Pavir.4NG062100 Pavir.2NG428800 Pavir.1NG310000 Pavir.9NG103300 Pavir.J534900 Pavir.2KG584800 Pavir.4NG106500 Pavir.1NG033000 Pavir.1KG457000 Pavir.5KG396000 Pavir.6KG070400 Pavir.6NG129900 Pavir.3KG013700 Pavir.7NG184000
Pavir.J321500 Pavir.3KG067600 Pavir.8NG035800 Pavir.5KG155300 Pavir.7NG119800 Pavir.2NG321600 Pavir.4NG185900 Pavir.2NG230300 Pavir.5KG145800 Pavir.3KG321500 Pavir.7KG316800 Pavir.5KG142500 Pavir.2NG316200 Pavir.9NG300400 Pavir.5KG340100 Pavir.2NG043600 Pavir.7KG210600 Pavir.5NG024500 Pavir.7KG072900 Pavir.7KG200700 Pavir.2NG213500 Pavir.9NG250500 Pavir.2NG526000 Pavir.9KG579600 Pavir.J063300
Pavir.1KG324300 Pavir.9NG122800 Pavir.7NG017800 Pavir.8KG150700 Pavir.5NG144400 Pavir.2NG362900 Pavir.3KG072600 Pavir.3KG542200 Pavir.2NG202100 Pavir.5KG376900 Pavir.9KG001800 Pavir.2NG180100 Pavir.2KG163500 Pavir.9KG103900 Pavir.9NG613500 Pavir.3NG151300 Pavir.2KG254200 Pavir.7KG124200 Pavir.5NG022000 Pavir.4KG380300 Pavir.2NG001600 Pavir.6KG261600 Pavir.9NG056700 Pavir.4KG205200 Pavir.9KG174300
Pavir.1NG498400 Pavir.9NG103400 Pavir.5KG355100 Pavir.6NG143400 Pavir.8KG254900 Pavir.3NG189000 Pavir.4KG226500 Pavir.9NG827300 Pavir.J259400 Pavir.4NG335700 Pavir.8KG220200 Pavir.1KG402700 Pavir.5KG182600 Pavir.3NG311700 Pavir.4KG393800 Pavir.7KG088400 Pavir.7NG225200 Pavir.4KG355700 Pavir.8NG208500 Pavir.9KG175600 Pavir.9KG058400 Pavir.2NG629600 Pavir.5KG121400 Pavir.8KG037100 Pavir.2KG357300
Pavir.5KG641100 Pavir.5NG515300 Pavir.8KG278800 Pavir.9NG047000 Pavir.7KG366400 Pavir.5KG397100 Pavir.9NG714700 Pavir.3KG557500 Pavir.6NG179100 Pavir.7KG196200 Pavir.6NG217400 Pavir.4KG234600 Pavir.6NG065800 Pavir.1KG517400 Pavir.8KG146000 Pavir.1KG538300 Pavir.9KG340900 Pavir.4KG297400 Pavir.5KG456000 Pavir.6KG235200 Pavir.9NG088400 Pavir.9KG261100 Pavir.7NG391100 Pavir.4KG158200 Pavir.5KG387500
Pavir.8KG166600 Pavir.3KG419600 Pavir.1KG039200 Pavir.8KG074100 Pavir.9NG459800 Pavir.2NG469300 Pavir.2KG105800 Pavir.7KG314600 Pavir.1KG504200 Pavir.9KG200900 Pavir.3KG566300 Pavir.8KG339000 Pavir.9NG851600 Pavir.6KG003600 Pavir.8NG337700 Pavir.5NG338100 Pavir.6KG265300 Pavir.2NG007700 Pavir.2KG209600 Pavir.6KG087400 Pavir.5NG155500 Pavir.2KG228700 Pavir.2KG484700 Pavir.1NG563200 Pavir.8KG232300
Pavir.7KG430800 Pavir.3NG271600 Pavir.2KG065200 Pavir.3KG294100 Pavir.4KG090600 Pavir.5NG115100 Pavir.9KG412600 Pavir.6KG294900 Pavir.9KG091300 Pavir.6KG367700 Pavir.9NG811400 Pavir.7NG197500 Pavir.8KG360500 Pavir.5KG166600 Pavir.9NG691400 Pavir.9NG459400 Pavir.7NG019100 Pavir.6KG310700 Pavir.J338400 Pavir.9NG720300 Pavir.3KG150500 Pavir.6KG097800 Pavir.6NG371900 Pavir.5KG432400 Pavir.3KG005100
Pavir.1KG254200 Pavir.J011300 Pavir.9KG313500 Pavir.1NG220600 Pavir.7NG377400 Pavir.4NG230400 Pavir.1KG503900 Pavir.2KG016000 Pavir.6NG250800 Pavir.7NG393900 Pavir.3NG143000 Pavir.3KG161700 Pavir.5KG370800 Pavir.2NG325500 Pavir.4KG070000 Pavir.2KG191800 Pavir.2NG567200 Pavir.2KG205000 Pavir.6KG277800 Pavir.2NG137100 Pavir.1NG021600 Pavir.9NG061300 Pavir.3NG210100 Pavir.3NG302900 Pavir.6KG321300
Pavir.9KG200800 Pavir.6KG078000 Pavir.5NG629300 Pavir.2KG247800 Pavir.5KG664700 Pavir.7NG400400 Pavir.5NG178700 Pavir.4NG270200 Pavir.4KG075900 Pavir.7KG061600 Pavir.8NG085100 Pavir.3KG213600 Pavir.7NG294200 Pavir.3KG185900 Pavir.8KG067800 Pavir.8NG297400 Pavir.2NG208000 Pavir.7NG315700 Pavir.3NG093800 Pavir.8KG239700 Pavir.7KG299500 Pavir.J706000 Pavir.2NG438700 Pavir.9KG153100 Pavir.5NG167400
Pavir.5KG295200 Pavir.8KG009600 Pavir.2KG284600 Pavir.6KG019400 Pavir.8KG323900 Pavir.3KG549200 Pavir.1KG032600 Pavir.5KG029300 Pavir.2NG441900 Pavir.6NG265700 Pavir.7KG252100 Pavir.1KG460700 Pavir.7KG127200 Pavir.7NG374100 Pavir.3NG026100 Pavir.4NG277900 Pavir.2NG525900 Pavir.9NG278300 Pavir.7KG243700 Pavir.9KG493400 Pavir.5KG713400 Pavir.2KG534500 Pavir.7KG140800 Pavir.6NG269400 Pavir.1KG198400
Pavir.9NG275000 Pavir.1KG156200 Pavir.9NG558600 Pavir.9KG136600 Pavir.3NG243200 Pavir.9KG124200 Pavir.7NG031300 Pavir.5NG230300 Pavir.2KG314500 Pavir.2NG607800 Pavir.3KG562400 Pavir.5NG530400 Pavir.1KG285900 Pavir.J238000 Pavir.9NG746700 Pavir.5NG526200 Pavir.6NG234300 Pavir.4KG407200 Pavir.J660100 Pavir.J702700 Pavir.1KG292900 Pavir.4KG376700 Pavir.3KG140200 Pavir.8KG257600 Pavir.7NG237500
Pavir.7KG278500 Pavir.8KG221000 Pavir.4NG161000 Pavir.5NG271700 Pavir.7KG106500 Pavir.9NG721200 Pavir.2NG066100 Pavir.J224100 Pavir.4KG321100 Pavir.5NG315000 Pavir.6KG183800 Pavir.1NG302900 Pavir.J721600 Pavir.5NG450300 Pavir.1NG280100 Pavir.2NG205500 Pavir.6NG326100 Pavir.7NG354400 Pavir.9NG515800 Pavir.3NG078300 Pavir.9NG339800 Pavir.5KG283600 Pavir.9NG063100 Pavir.J293400 Pavir.J430300
Pavir.9KG577100 Pavir.J543300 Pavir.6NG325500 Pavir.5NG440300 Pavir.J745300 Pavir.8KG213900 Pavir.1KG233800 Pavir.7KG313000 Pavir.7KG323300 Pavir.2NG224200 Pavir.5NG057800 Pavir.7KG039400 Pavir.9KG643300 Pavir.3NG270400 Pavir.3NG116700 Pavir.9KG098100 Pavir.1NG347400 Pavir.8KG377500 Pavir.7NG312500 Pavir.5NG264900 Pavir.2KG133000 Pavir.3KG052300 Pavir.3NG143800 Pavir.7NG120000 Pavir.9KG571100
Pavir.9NG817700 Pavir.6NG126300 Pavir.6NG216100 Pavir.1NG452500 Pavir.J659700 Pavir.8NG273800 Pavir.5KG753400 Pavir.J602900 Pavir.4KG104700 Pavir.5KG352500 Pavir.4KG147000 Pavir.2NG086100 Pavir.1NG478800 Pavir.5NG553000 Pavir.6KG251800 Pavir.4NG228500 Pavir.7KG418400 Pavir.1NG444700 Pavir.2NG083100 Pavir.2KG440700 Pavir.1NG525200 Pavir.1NG430300 Pavir.8KG392800 Pavir.J440500 Pavir.1NG355600
Pavir.9NG140200 Pavir.5KG228600 Pavir.9NG397700 Pavir.5KG245000 Pavir.9NG356600 Pavir.8KG241800 Pavir.8KG284500 Pavir.7KG041800 Pavir.9KG531100 Pavir.1NG480600 Pavir.3KG204900 Pavir.1NG249900 Pavir.3NG261400 Pavir.J716900 Pavir.8KG365900 Pavir.J169900 Pavir.5NG627600 Pavir.5KG712500 Pavir.2KG311300 Pavir.6NG021100 Pavir.9KG262900 Pavir.9KG469400 Pavir.2NG098200 Pavir.7NG124600 Pavir.2NG134300
Pavir.2NG577300 Pavir.8NG250600 Pavir.7KG137600 Pavir.9NG240200 Pavir.J443200 Pavir.2NG359200 Pavir.5NG438800 Pavir.9NG459200 Pavir.9KG531700 Pavir.1KG333100 Pavir.5KG366600 Pavir.8NG095100 Pavir.2KG013400 Pavir.9NG048100 Pavir.3KG389100 Pavir.3KG501900 Pavir.9NG716000 Pavir.9NG105900 Pavir.1NG066600 Pavir.9KG251800 Pavir.9NG535400 Pavir.2KG324200 Pavir.5KG340600 Pavir.2NG331800 Pavir.7KG060600
Pavir.7KG155200 Pavir.9NG546600 Pavir.7KG300400 Pavir.9KG083500 Pavir.5KG300600 Pavir.J142200 Pavir.6NG017400 Pavir.2NG199700 Pavir.6NG160000 Pavir.9KG520000 Pavir.8KG206000 Pavir.9KG645100 Pavir.4KG391600 Pavir.3KG329500 Pavir.3KG122600 Pavir.J493900 Pavir.9NG535200 Pavir.9NG386300 Pavir.2KG001200 Pavir.3KG253400 Pavir.2KG578400 Pavir.9KG184800 Pavir.1KG399400 Pavir.6KG196700 Pavir.1KG265500
Pavir.9KG251000 Pavir.9KG620700 Pavir.7NG257900 Pavir.7KG037300 Pavir.2KG049900 Pavir.6KG331800 Pavir.1NG109900 Pavir.2KG070700 Pavir.5KG768800 Pavir.4NG337000 Pavir.J025000 Pavir.8NG093600 Pavir.2KG143200 Pavir.5KG371800 Pavir.5NG109200 Pavir.5KG261000 Pavir.6KG085800 Pavir.5NG175900 Pavir.5KG204000 Pavir.2NG274800 Pavir.9NG586200 Pavir.2NG111800 Pavir.9KG483200 Pavir.9KG342300 Pavir.6NG209500
Pavir.3NG256200 Pavir.4NG254500 Pavir.9KG409800 Pavir.3NG053200 Pavir.3KG247000 Pavir.2NG222500 Pavir.5KG383500 Pavir.7NG119200 Pavir.2KG002600 Pavir.8NG230300 Pavir.2KG377400 Pavir.7KG286500 Pavir.3KG446300 Pavir.9NG355500 Pavir.5KG373500 Pavir.9NG321300 Pavir.9NG836700 Pavir.7KG062900 Pavir.J035600 Pavir.1KG541300 Pavir.8KG382000 Pavir.4NG154000 Pavir.7NG381700 Pavir.9NG324600 Pavir.6NG288700
Pavir.5KG319800 Pavir.5NG371600 Pavir.8NG282600 Pavir.5KG119800 Pavir.6NG022900 Pavir.3KG004300 Pavir.7KG238900 Pavir.7NG267500 Pavir.8NG033300 Pavir.5NG131500 Pavir.1KG238400 Pavir.8NG229500 Pavir.9NG604100 Pavir.2KG556200 Pavir.4KG080500 Pavir.3NG207800 Pavir.2KG206100 Pavir.5NG410200 Pavir.4NG163400 Pavir.1KG245000 Pavir.1KG179700 Pavir.8KG030800 Pavir.6NG220400 Pavir.2NG236400 Pavir.9KG098300
Pavir.9KG268500 Pavir.9KG168000 Pavir.3KG408800 Pavir.8NG107200 Pavir.5KG541200 Pavir.8NG192900 Pavir.8KG136200 Pavir.9KG324800 Pavir.3NG319200 Pavir.5KG239400 Pavir.7NG354600 Pavir.2NG310700 Pavir.5KG566200 Pavir.5KG556800 Pavir.5KG657900 Pavir.5KG581100 Pavir.4KG153700 Pavir.8NG105500 Pavir.4KG372100 Pavir.5KG044000 Pavir.6NG298300 Pavir.5KG376200 Pavir.J420600 Pavir.3KG519300 Pavir.4NG088000
Pavir.8NG116800 Pavir.9NG412800 Pavir.3KG390700 Pavir.5NG450900 Pavir.2KG318000 Pavir.2KG018000 Pavir.1KG445700 Pavir.2KG515000 Pavir.6NG222500 Pavir.6NG284900 Pavir.9KG091900 Pavir.9NG694900 Pavir.4KG019700 Pavir.7KG381000 Pavir.1KG046500 Pavir.9NG180500 Pavir.1KG291100 Pavir.9KG597400 Pavir.6KG194000 Pavir.9KG493500 Pavir.6NG139200 Pavir.3NG057600 Pavir.2NG106600 Pavir.6NG059000 Pavir.5KG430000
Pavir.2KG089700 Pavir.3KG088900 Pavir.9KG180000 Pavir.J551300 Pavir.9NG338900 Pavir.1KG009600 Pavir.1KG330000 Pavir.6NG004000 Pavir.1NG148200 Pavir.J253800 Pavir.J668500 Pavir.4NG257500 Pavir.2KG238700 Pavir.J559800 Pavir.1KG423600 Pavir.1NG487100 Pavir.5KG640200 Pavir.3KG313800 Pavir.9KG632000 Pavir.J510900 Pavir.7NG165200 Pavir.1KG476400 Pavir.3KG183600 Pavir.7KG195500 Pavir.9KG021300
Pavir.6NG311800 Pavir.8KG171900 Pavir.6NG242800 Pavir.4NG343800 Pavir.4KG006300 Pavir.6NG065200 Pavir.3NG130600 Pavir.9KG296500 Pavir.9NG728900 Pavir.9NG649600 Pavir.8KG040900 Pavir.1NG126200 Pavir.1KG273400 Pavir.5KG024300 Pavir.5KG389300 Pavir.5KG668800 Pavir.1NG563100 Pavir.5NG109300 Pavir.8NG317900 Pavir.4KG136500 Pavir.7KG037600 Pavir.1NG321900 Pavir.6NG320000 Pavir.7KG385900 Pavir.2NG395300
Pavir.1KG535600 Pavir.8NG118200 Pavir.5NG140100 Pavir.9NG088500 Pavir.4KG188300 Pavir.3NG011800 Pavir.2KG070100 Pavir.7KG348800 Pavir.1KG485700 Pavir.4NG139700 Pavir.1KG302400 Pavir.5NG170700 Pavir.1KG030000 Pavir.8KG150600 Pavir.2NG253200 Pavir.J301600 Pavir.3KG447500 Pavir.1KG451300 Pavir.1KG032800 Pavir.2KG217500 Pavir.3KG126300 Pavir.5KG609400 Pavir.4KG111200 Pavir.2KG024700 Pavir.4NG275800
Pavir.5KG261900 Pavir.2KG204000 Pavir.9NG516700 Pavir.3NG165100 Pavir.6NG058900 Pavir.1KG184900 Pavir.7NG039900 Pavir.1NG073300 Pavir.3NG114600 Pavir.7KG115300 Pavir.1KG272600 Pavir.4KG319600 Pavir.5KG726500 Pavir.4KG248300 Pavir.9KG317100 Pavir.3KG348100 Pavir.8NG245900 Pavir.9NG462700 Pavir.6KG399200 Pavir.9NG158700 Pavir.2NG369600 Pavir.8NG135000 Pavir.5NG525500 Pavir.9NG842500 Pavir.6KG279700
Pavir.3NG018600 Pavir.7KG384800 Pavir.J524100 Pavir.4KG228900 Pavir.1KG139200 Pavir.7NG032200 Pavir.5NG031500 Pavir.6KG087300 Pavir.2KG319900 Pavir.9NG583100 Pavir.2KG525300 Pavir.1KG530200 Pavir.3KG342200 Pavir.6KG267500 Pavir.7KG359200 Pavir.1KG207000 Pavir.2NG326100 Pavir.8NG266700 Pavir.2NG022500 Pavir.6NG138900 Pavir.5KG291200 Pavir.J672000 Pavir.1NG161300 Pavir.1KG251100 Pavir.5NG355700
Pavir.J129700 Pavir.1NG069200 Pavir.8NG123900 Pavir.6KG103100 Pavir.9KG579500 Pavir.9KG528700 Pavir.6KG160700 Pavir.6NG007200 Pavir.9NG843500 Pavir.5KG530400 Pavir.9NG127800 Pavir.3KG513100 Pavir.4NG241800 Pavir.3KG153300 Pavir.7KG003900 Pavir.1KG556800 Pavir.2NG512500 Pavir.8NG019400 Pavir.5KG419300 Pavir.9KG205500 Pavir.7NG391000 Pavir.4NG046200 Pavir.3NG090600 Pavir.3NG185800 Pavir.3NG038200
Pavir.3KG058700 Pavir.8KG031100 Pavir.7KG071900 Pavir.3NG287800 Pavir.J165200 Pavir.1KG072800 Pavir.7KG326700 Pavir.5KG733000 Pavir.3KG018400 Pavir.1KG240700 Pavir.9KG015000 Pavir.5KG061500 Pavir.7NG096000 Pavir.9NG361300 Pavir.4NG124400 Pavir.4NG126900 Pavir.6KG101100 Pavir.9NG649800 Pavir.1KG467700 Pavir.5KG703400 Pavir.2KG568800 Pavir.5NG021000 Pavir.7NG045100 Pavir.5KG298100 Pavir.2KG511900
Pavir.5KG371700 Pavir.5KG570300 Pavir.5KG122000 Pavir.9NG205100 Pavir.6KG232500 Pavir.3KG345800 Pavir.J075700 Pavir.9NG119700 Pavir.2KG418500 Pavir.5KG724700 Pavir.1KG047500 Pavir.5NG474500 Pavir.7NG317300 Pavir.8KG177600 Pavir.J555700 Pavir.9KG153600 Pavir.3NG129500 Pavir.7KG272600 Pavir.9NG418500 Pavir.9KG151700 Pavir.5NG111000 Pavir.5NG243900 Pavir.6NG336100 Pavir.9NG106000 Pavir.9NG807700
Pavir.9NG345000 Pavir.9KG089300 Pavir.6KG165300 Pavir.9KG435400 Pavir.8KG194100 Pavir.7NG345800 Pavir.5KG188400 Pavir.7NG031800 Pavir.3KG462500 Pavir.5KG556900 Pavir.1KG126800 Pavir.5KG777000 Pavir.9KG175200 Pavir.1KG372400 Pavir.3NG050700 Pavir.6NG106100 Pavir.2NG449700 Pavir.9NG104100 Pavir.5KG214500 Pavir.J715300 Pavir.6NG300900 Pavir.8NG023700 Pavir.4NG345400 Pavir.6KG386200 Pavir.4NG118200
Pavir.7NG198200 Pavir.9KG459500 Pavir.7NG087900 Pavir.6KG086200 Pavir.6KG272400 Pavir.5KG537000 Pavir.J628700 Pavir.1NG202200 Pavir.5NG039000 Pavir.1NG242400 Pavir.2NG334900 Pavir.5KG596800 Pavir.7NG014700 Pavir.6KG397700 Pavir.5NG277700 Pavir.9NG840800 Pavir.5KG054000 Pavir.2KG204100 Pavir.8NG175500 Pavir.2NG435400 Pavir.8KG372900 Pavir.9NG651300 Pavir.4NG277800 Pavir.6NG246700 Pavir.9NG771200
Pavir.J426500 Pavir.1KG270700 Pavir.5NG153300 Pavir.2KG033100 Pavir.5KG538400 Pavir.2KG323300 Pavir.8KG260600 Pavir.9NG739000 Pavir.9KG169500 Pavir.3KG313300 Pavir.5NG193600 Pavir.J118000 Pavir.5KG420100 Pavir.5KG122200 Pavir.2NG596900 Pavir.5KG076600 Pavir.7KG137500 Pavir.9KG386000 Pavir.6KG053500 Pavir.5NG115200 Pavir.3KG565900 Pavir.9NG007600 Pavir.J514200 Pavir.4NG072200 Pavir.9NG766000
Pavir.J658700 Pavir.4NG032400 Pavir.2NG618000 Pavir.3KG153700 Pavir.2NG099900 Pavir.6KG181800 Pavir.8KG290800 Pavir.9NG046100 Pavir.9KG420100 Pavir.4NG006300 Pavir.1NG036900 Pavir.2NG183100 Pavir.2KG012900 Pavir.6NG300800 Pavir.8NG205000 Pavir.4NG274700 Pavir.6KG035500 Pavir.9NG531500 Pavir.3NG112800 Pavir.9NG564900 Pavir.9NG494200 Pavir.4NG158800 Pavir.7KG141300 Pavir.8KG062100 Pavir.6KG024300
Pavir.5NG088500 Pavir.6NG353500 Pavir.9KG368900 Pavir.5KG317700 Pavir.J234100 Pavir.9KG171600 Pavir.9KG266100 Pavir.5NG502200 Pavir.5KG562700 Pavir.7KG154100 Pavir.5NG134300 Pavir.7NG305900 Pavir.9NG408700 Pavir.5KG634000 Pavir.5NG072000 Pavir.9NG687200 Pavir.6KG316400 Pavir.4NG047400 Pavir.J760700 Pavir.6KG045800 Pavir.9NG091300 Pavir.2KG107700 Pavir.7NG406600 Pavir.7KG063600 Pavir.4KG280400
Pavir.4KG153600 Pavir.6KG168000 Pavir.5KG768200 Pavir.4NG215100 Pavir.5NG218200 Pavir.9NG706000 Pavir.3NG100600 Pavir.5KG201800 Pavir.2NG422800 Pavir.5NG340000 Pavir.7KG205400 Pavir.9KG140100 Pavir.4NG122900 Pavir.3NG238800 Pavir.9KG288600 Pavir.4NG167000 Pavir.5KG589700 Pavir.5KG057500 Pavir.6NG072100 Pavir.2NG604700 Pavir.7KG196100 Pavir.2NG314300 Pavir.7NG402200 Pavir.4KG293200 Pavir.6KG203200
Pavir.2KG443700 Pavir.8KG125700 Pavir.8KG209700 Pavir.3KG139000 Pavir.1KG510400 Pavir.2KG549900 Pavir.8NG104300 Pavir.4KG300000 Pavir.9NG836500 Pavir.8NG049300 Pavir.J073800 Pavir.9NG698400 Pavir.2KG242200 Pavir.9KG465500 Pavir.J721000 Pavir.9KG253200 Pavir.9NG601400 Pavir.2NG600200 Pavir.9KG397700 Pavir.2KG149700 Pavir.9NG054500 Pavir.6NG143900 Pavir.9NG024800 Pavir.3KG075300 Pavir.5KG055600
Pavir.9KG118600 Pavir.4KG388400 Pavir.9KG076800 Pavir.6KG276000 Pavir.1NG472700 Pavir.5KG207700 Pavir.2KG092600 Pavir.1KG217100 Pavir.3KG493300 Pavir.1NG395300 Pavir.3KG523400 Pavir.1NG287100 Pavir.2NG471500 Pavir.5NG516000 Pavir.6KG250400 Pavir.5KG608400 Pavir.5KG592600 Pavir.7KG188600 Pavir.8NG191700 Pavir.9KG031100 Pavir.4NG172400 Pavir.4KG248400 Pavir.5NG419400 Pavir.9KG492500 Pavir.9NG595800
Pavir.9NG434800 Pavir.6KG131900 Pavir.J439000 Pavir.6NG234100 Pavir.3KG537100 Pavir.2NG531800 Pavir.5KG142600 Pavir.2NG329300 Pavir.1KG381700 Pavir.8KG346100 Pavir.1KG477900 Pavir.4NG121000 Pavir.2NG364900 Pavir.3NG098600 Pavir.5NG199900 Pavir.9KG321500 Pavir.7KG080700 Pavir.6NG065900 Pavir.3KG178500

Regulon: Pavir.2NG196200 targets
